One subsystem of Gut microbiome atlas model msp_1818, a genome-scale metabolic model of unclassified Saccharopolyspora (metagenomic species pangenome msp_1818): 13 reactions.
The model file names no subsystems; reactions are grouped by the subsystem or pathway that their identifiers have in BiGG, VMH, KEGG or MetaCyc, so a group may be only a fragment of its pathway.

- H2O + O2 + PM → NH3 + H2O2 + Pyridoxal in the cytosol. Pyridoxamine:oxygen oxidoreductase (deaminating) (EC 1.4.3.5), no gene assigned.
- ATP + Pyridoxal → ADP + Pyridoxal phosphate in the cytosol. ATP:pyridoxal 5'-phosphotransferase (EC 2.7.1.35), no gene assigned.
- NADPH + H+ + Pyridoxal → NADP + Pyridoxol in the cytosol. Pyridoxine:NADP+ 4-oxidoreductase (EC 1.1.1.65), no gene assigned.
- O2 + Pyridoxol → H2O2 + Pyridoxal in the cytosol. Pyridoxine:oxygen oxidoreductase (deaminating) (EC 1.1.3.12, 1.4.3.5), no gene assigned.
- ATP + Pyridoxol → ADP + Pyridoxine phosphate in the cytosol. ATP:pyridoxal 5'-phosphotransferase (EC 2.7.1.35), no gene assigned.
- O2 + Pyridoxine phosphate → Pyridoxal phosphate + H2O2 in the cytosol. Pyridoxine 5-phosphate:oxygen oxidoreductase (deaminating) (EC 1.4.3.5), no gene assigned.
- ATP + PM → ADP + Pyridoxamine phosphate in the cytosol. ATP:pyridoxal 5'-phosphotransferase (EC 2.7.1.35), no gene assigned.
- H2O + O2 + Pyridoxamine phosphate → NH3 + Pyridoxal phosphate + H2O2 in the cytosol. Pyridoxamine-5'-phosphate:oxygen oxidoreductase (deaminating) (EC 1.4.3.5), no gene assigned.
- 2-Oxoglutarate + 4-(Phosphonooxy)-threonine ⇌ L-Glutamate + 2-Oxo-3-hydroxy-4-phosphobutanoate in the cytosol. O-Phospho-4-hydroxy-L-threonine:2-oxoglutarate aminotransferase (EC 2.6.1.52), no gene assigned.
- H2O + 4-(Phosphonooxy)-threonine → Phosphate + H+ + 4-Hydroxy-L-threonine in the cytosol. O-Phospho-4-hydroxy-L-threonine phospho-lyase (adding water) (EC 4.2.3.1), no gene assigned.
- NAD + 4-(Phosphonooxy)-threonine ⇌ NADH + H+ + 2-Amino-3-oxo-4-phosphonooxybutyrate in the cytosol. NAD-dependent threonine 4-phosphate dehydrogenase (EC 1.1.1.262), no gene assigned.
- H+ + 2-Amino-3-oxo-4-phosphonooxybutyrate → CO2 + 3-Amino-2-oxopropyl phosphate in the cytosol. rxn05116, no gene assigned.
- 1-deoxy-D-xylulose5-phosphate + 3-Amino-2-oxopropyl phosphate → 2 H2O + Phosphate + 2 H+ + Pyridoxine phosphate in the cytosol. pyridoxine 5'-phosphate synthase (EC 2.6.99.2), no gene assigned.

Subsystem: Vitamin B6 metabolism